Molybdopterin biosynthesis in Sphaerisporangium siamense

Class: Cofactor biosynthesis. Proteins placed by automatic annotation (unreviewed entries).

Member: molybdopterin molybdotransferase (EC 2.10.1.1). Genes: BJ982_002220 (A0A7W7GB58)
  adenylyl-molybdopterin + molybdate = Mo-molybdopterin + AMP + H(+) [RHEA:35047]
Member: GTP 3',8-cyclase (EC 4.1.99.22). Genes: moaA (BJ982_005051, A0A7W7GBI0)
  GTP + AH2 + S-adenosyl-L-methionine = (8S)-3',8-cyclo-7,8-dihydroguanosine 5'-triphosphate + 5'-deoxyadenosine + L-methionine + A + H(+) [RHEA:49576]
Member: cyclic pyranopterin monophosphate synthase (EC 4.6.1.17). Genes: moaC (BJ982_002221, A0A7W7D5Q0)
  (8S)-3',8-cyclo-7,8-dihydroguanosine 5'-triphosphate = cyclic pyranopterin phosphate + diphosphate [RHEA:49580]
Other members. Genes: BJ982_002222 (A0A7W7D5M5)
